# Corynebacterium pseudotuberculosis CAPJ4

Carbohydrate-active enzymes of this genome, by CAZy family (locus or protein name [GenBank protein]).
Taxonomy ID: 1719
Lineage: cellular organisms; Bacteria; Bacillati; Actinomycetota; Actinomycetes; Mycobacteriales; Corynebacteriaceae; Corynebacterium
Glycoside Hydrolases (GH) in 18 proteins; GlycosylTransferases (GT) in 26 proteins; Carbohydrate Esterases (CE) in 5 proteins; Carbohydrate-Binding Modules (CBM) in 3 proteins

GH3 (1): CpCAPJ4_00681 (NagA) [AUY57974.1]
GH13 (2): CpCAPJ4_01768 (GlgE) [AUY59030.1]; CpCAPJ4_00045 (MalL) [AUY57352.1]
GH15 (1): CpCAPJ4_02049 [AUY59307.1]
GH18 (1): CpCAPJ4_00721 [AUY58012.1]
GH25 (1): CpCAPJ4_00064 [AUY57371.1]
GH32 (1): CpCAPJ4_01841 (ScrB) [AUY59102.1]
GH33 (1): neuraminidase (NanH) [AUY57690.1]
GH76 (1): CpCAPJ4_00753 [AUY58040.1]
GH77 (1): CpCAPJ4_01080 (MalQ) [AUY58357.1]
GH183 (1): CpCAPJ4_00193 [AUY57497.1]
GHnc (4): CpCAPJ4_01915 (LpqU) [AUY59176.1]; CpCAPJ4_02032 (RpfA) [AUY59291.1]; CpCAPJ4_01947 (RpfB) [AUY59207.1]; CpCAPJ4_02011 [AUY59271.1]
GT2 (4): CpCAPJ4_00110 (Glft1) [AUY57417.1]; CpCAPJ4_01607 (Ppm1) [AUY58872.1]; CpCAPJ4_00653 (Glft2) [AUY57946.1]; CpCAPJ4_00507 (WbbL) [AUY57802.1]
GT4 (6): CpCAPJ4_00258 (MshA) [AUY57561.1]; CpCAPJ4_01437 (PimA) [AUY58702.1]; CpCAPJ4_00301 (fragment) [AUY57604.1]; CpCAPJ4_01199 (PimB) [AUY58470.1]; CpCAPJ4_01839 (GlgA) [AUY59100.1]; CpCAPJ4_00675 [AUY57968.1]
GT20 (1): CpCAPJ4_00863 (OtsA) [AUY58148.1]
GT28 (1): CpCAPJ4_01223 (MurG) [AUY58494.1]
GT35 (1): CpCAPJ4_01271 (GlgP) [AUY58542.1]
GT39 (1): CpCAPJ4_01954 [AUY59214.1]
GT51 (2): CpCAPJ4_02056 (Pbp1A) [AUY59314.1]; CpCAPJ4_00200 (Pbpb1) [AUY57503.1]
GT53 (1): CpCAPJ4_00101 (EmbC) [AUY57408.1]
GT81 (1): CpCAPJ4_01845 [AUY59106.1]
GT85 (1): CpCAPJ4_00102 (AftA) [AUY57409.1]
GT87 (3): CpCAPJ4_00797 [AUY58082.1]; CpCAPJ4_00659 [AUY57952.1]; CpCAPJ4_00608 [AUY57902.1]
GT89 (1): CpCAPJ4_00657 [AUY57950.1]
GT119 (2): CpCAPJ4_01222 (Ftsw1) [AUY58493.1]; CpCAPJ4_00034 (FtsW) [AUY57341.1]
GTnc (1): CpCAPJ4_01427 [AUY58692.1]
CE1 (2): CpCAPJ4_00658 (CmtB) [AUY57951.1]; CpCAPJ4_00660 (CmtC) [AUY57953.1]
CE9 (1): CpCAPJ4_02081 (Naga1) [AUY59339.1]
CE14 (2): CpCAPJ4_01904 (McA) [AUY59165.1]; CpCAPJ4_01858 (MshB) [AUY59119.1]
CBM48+GH13 (3): CpCAPJ4_01251 (Glgx2) [AUY58522.1]; CpCAPJ4_01769 (GlgB) [AUY59031.1]; CpCAPJ4_01924 (PulA) [AUY59185.1]